MapMan bin: RNA processing > RNA modification > tRNA methylation > TRM9-TRM112 tRNA uridine-methyltransferase complex
Species: Eragrostis curvula
Database: MapMan bin assignment (PLAZA 5.0)
Identifier: 16.5.7.4
Parent bin: RNA processing > RNA modification > tRNA methylation
Child terms with annotated genes: RNA processing > RNA modification > tRNA methylation > TRM9-TRM112 tRNA uridine-methyltransferase complex > component TRM9 (1); RNA processing > RNA modification > tRNA methylation > TRM9-TRM112 tRNA uridine-methyltransferase complex > component TRM112 (1)

RNA processing > RNA modification > tRNA methylation > TRM9-TRM112 tRNA uridine-methyltransferase complex > component TRM9 (1):
EJB05_20058

RNA processing > RNA modification > tRNA methylation > TRM9-TRM112 tRNA uridine-methyltransferase complex > component TRM112 (1):
EJB05_11145
